Solyc01g089960.2 targets
Solanum lycopersicum, PlantRegMap

Method: promoter motif matches that lie in conserved elements or pass the FunTFBS conservation filter

Targets with a functional binding site (FunTFBS) (6):
MLO, Solyc01g066520.2, Solyc07g056600.1, Solyc08g077790.2, Solyc10g081790.1, Solyc12g005840.1

Targets with a motif in a conserved element (98):
CYP734A8 ERF-B12 ERF-F4 GPXle-2 MBF1 NML2 ODC Solyc00g179640.1 Solyc01g013890.1 Solyc01g016790.1 Solyc01g017130.1 Solyc01g017310.1 Solyc01g080840.2 Solyc01g087630.1 Solyc01g088630.1 Solyc01g090650.1 Solyc01g091370.2 Solyc01g097200.1 Solyc01g100100.2 Solyc01g109750.2 Solyc02g012000.1 Solyc02g012010.1 Solyc02g080510.1 Solyc02g080780.2 Solyc02g091170.2
Solyc02g091770.1 Solyc03g006900.1 Solyc03g026060.2 Solyc03g083160.1 Solyc03g083190.1 Solyc03g112050.2 Solyc03g117150.2 Solyc03g119170.2 Solyc03g119250.2 Solyc03g121270.2 Solyc03g122030.1 Solyc04g014230.1 Solyc04g016520.2 Solyc04g071310.2 Solyc04g071870.1 Solyc04g072930.1 Solyc04g077430.2 Solyc04g077850.2 Solyc05g013500.2 Solyc05g018230.2 Solyc05g024230.1 Solyc05g045770.1 Solyc05g055280.1 Solyc05g055860.2 Solyc06g005880.2
Solyc06g024360.1 Solyc06g036410.1 Solyc06g036420.1 Solyc06g071020.2 Solyc06g071800.2 Solyc06g082990.2 Solyc07g017400.2 Solyc07g017930.1 Solyc07g019510.2 Solyc07g019520.1 Solyc07g041070.2 Solyc07g047890.2 Solyc07g048070.2 Solyc07g064580.2 Solyc08g005030.1 Solyc08g045640.2 Solyc08g080160.2 Solyc08g082460.2 Solyc09g047910.2 Solyc09g059430.2 Solyc09g098420.1 Solyc10g062070.1 Solyc10g074360.1 Solyc10g074690.1 Solyc10g080440.1
Solyc10g081090.1 Solyc10g081620.1 Solyc11g006920.1 Solyc11g007770.1 Solyc11g010180.1 Solyc11g010680.2 Solyc11g021180.1 Solyc11g027790.1 Solyc11g028200.1 Solyc11g042990.1 Solyc11g061860.1 Solyc11g063610.1 Solyc11g063640.1 Solyc11g065260.1 Solyc12g009030.1 Solyc12g009140.1 Solyc12g036610.1 Solyc12g038160.1 Solyc12g076350.1 Solyc12g096470.1 Solyc12g098430.1 THOM1 WRKYIId-1
